One subsystem of AGORA2 Bacillus licheniformis ERR2230161, a genome-scale metabolic model of Bacillus licheniformis ERR2230161, version 2.01: 15 reactions and 13 genes.

1. L-aspartate oxidase, EC 1.4.3.16
   L-aspartate + H2O + O2 -> Hydrogen peroxide + Ammonium + Oxaloacetate  (cytosol)
   Genes: ERR2230161.contigs.RAST.CDS.3910
   MetaNetX MNXR81763

2. L-aspartate oxidase, EC 1.4.3.16
   L-aspartate + Fumarate -> H+ + Iminoaspartate + Succinate  (cytosol)

3. quinolinate synthase, EC 4.1.99.-
   Dihydroxyacetone phosphate + Iminoaspartate -> 2 H2O + phosphate + quinolinate(2-)  (cytosol)
   Genes: ERR2230161.contigs.RAST.CDS.3908
   MetaNetX MNXR84092

4. Nicotinate-Nucleotide Diphosphorylase (Carboxylating), EC 2.4.2.19
   2 H+ + 5-Phospho-alpha-D-ribose 1-diphosphate + quinolinate(2-) -> CO2 + Nicotinate D-ribonucleotide + Diphosphate  (cytosol)
   Genes: ERR2230161.contigs.RAST.CDS.3909
   Rhea 12736; KEGG R03348; MetaNetX MNXR101980

5. Nicotinate-Nucleotide Adenylyltransferase, EC 2.7.7.1, 2.7.7.18
   ATP + H+ + Nicotinate D-ribonucleotide -> Deamino-NAD+ + Diphosphate  (cytosol)
   Genes: ERR2230161.contigs.RAST.CDS.3712
   Rhea 22863; KEGG R03005; MetaNetX MNXR101978

6. NAD synthase (nh3), EC 6.3.1.5, 6.3.5.1
   ATP + Deamino-NAD+ + Ammonium -> AMP + H+ + NAD+ + Diphosphate  (cytosol)
   Genes: ERR2230161.contigs.RAST.CDS.1726
   Rhea 21191; KEGG R00189; MetaNetX MNXR101897

7. Nicotinate-nucleotide dimethylbenzimidazole phosphoribosyltransferase, EC 2.4.2.21
   5,6-Dimethylbenzimidazole + Nicotinate D-ribonucleotide -> N1-(5-Phospho-alpha-D-ribosyl)-5,6-dimethylbenzimidazole + H+ + Nicotinate  (cytosol)
   MetaNetX MNXR3837

8. NAPRTase, EC 2.4.2.11
   H+ + Nicotinate + 5-Phospho-alpha-D-ribose 1-diphosphate -> Nicotinate D-ribonucleotide + Diphosphate  (cytosol)
   Genes: ERR2230161.contigs.RAST.CDS.2271
   MetaNetX MNXR101910

9. Nicotinate D-Ribonucleotide Phosphohydrolase, EC 3.1.3.-, 3.1.3.5
   H2O + Nicotinate D-ribonucleotide -> Nicotinate D-ribonucleoside + phosphate  (cytosol)
   Genes: ERR2230161.contigs.RAST.CDS.399 or ERR2230161.contigs.RAST.CDS.1853
   Rhea 30938; KEGG R03346; MetaNetX MNXR102027

10. nucleotide phosphatase, EC 2.4.2.1
   H+ + Nicotinate + alpha-D-Ribose 1-phosphate <-> Nicotinate D-ribonucleoside + phosphate  (cytosol)
   Genes: ERR2230161.contigs.RAST.CDS.474 or ERR2230161.contigs.RAST.CDS.671 or ERR2230161.contigs.RAST.CDS.2037
   MetaNetX MNXR3856

11. L-aspartate oxidase, EC 1.4.3.16
   L-aspartate + O2 -> Hydrogen peroxide + H+ + Iminoaspartate  (cytosol)
   Genes: ERR2230161.contigs.RAST.CDS.3910
   MetaNetX MNXR81767

12. NAD Kinase, EC 2.7.1.23
   ATP + NAD+ -> ADP + H+ + NADP+  (cytosol)
   Genes: ERR2230161.contigs.RAST.CDS.2878
   Rhea 18632; KEGG R00104; MetaNetX MNXR101882

13. NAD kinase (dTTP), EC 2.7.1.23
   dTTP + NAD+ -> dTDP + H+ + NADP+  (cytosol)
   Genes: ERR2230161.contigs.RAST.CDS.2878
   MetaNetX MNXR94325

14. Purine-Nucleoside Phosphorylase, EC 2.4.2.-, 2.4.2.1
   phosphate + N-Ribosylnicotinamide <-> H+ + Nicotinamide + alpha-D-Ribose 1-phosphate  (cytosol)
   Genes: (ERR2230161.contigs.RAST.CDS.474 or ERR2230161.contigs.RAST.CDS.671 or ERR2230161.contigs.RAST.CDS.2037) or ERR2230161.contigs.RAST.CDS.671
   KEGG R02294; MetaNetX MNXR103048

15. nicotinamidase, EC 3.5.1.19
   H2O + Nicotinamide -> Nicotinate + Ammonium  (cytosol)
   Genes: ERR2230161.contigs.RAST.CDS.2270
   MetaNetX MNXR83458

Genes: ERR2230161.contigs.RAST.CDS.3910, ERR2230161.contigs.RAST.CDS.2878, ERR2230161.contigs.RAST.CDS.1726, ERR2230161.contigs.RAST.CDS.2271, ERR2230161.contigs.RAST.CDS.2270, ERR2230161.contigs.RAST.CDS.3712, ERR2230161.contigs.RAST.CDS.3909, ERR2230161.contigs.RAST.CDS.474, ERR2230161.contigs.RAST.CDS.671, ERR2230161.contigs.RAST.CDS.2037, ERR2230161.contigs.RAST.CDS.399, ERR2230161.contigs.RAST.CDS.1853, ERR2230161.contigs.RAST.CDS.3908

Subsystem: NAD metabolism